Cyberlindnera_fabianii (ruokokoski/metabolic-NN): Folate biosynthesis
Organism: Petasospora fabianii
13 reactions and 13 genes.
The model file names no subsystems; reactions are grouped by the subsystem or pathway that their identifiers have in BiGG, VMH, KEGG or MetaCyc, so a group may be only a fragment of its pathway.

1. chorismate:L-glutamine aminotransferase (2.6.1.85)
   chorismate(2-) + L-glutamine zwitterion → 4-amino-4-deoxychorismate(1-) + L-glutamate  (cytosol)
   Genes: A0A1V2LBP3 or A0A061AMV5

2. 4-amino-4-deoxychorismate pyruvate-lyase (4.1.3.38)
   4-amino-4-deoxychorismate(1-) → 4-aminobenzoate + H+ + pyruvate  (cytosol)
   Genes: A0A061B2G2

3. 6-(hydroxymethyl)-7.8-dihydropterin:4-aminobenzoate 2-amino-4-hydroxydihydropteridine-6-methenyltransferase (2.5.1.15)
   2-amino-6-(hydroxymethyl)-7,8-dihydropteridin-4-one + 4-aminobenzoate → 7,8-dihydropteroate + H2O  (cytosol)
   Genes: A0A061B2C4

4. 7.8-dihydropteroate:L-glutamate ligase (ADP-forming) (6.3.2.12|6.3.2.17)
   ATP(4-) + 7,8-dihydropteroate + L-glutamate → ADP(3-) + dihydrofolate(2-) + H+ + phosphate  (cytosol)
   Genes: A0A061B0P0 or A0A061AN37 or A0A1V2LAB1

5. Tetrahydrofolate:L-glutamate gamma-ligase (ADP-forming) (6.3.2.17)
   ATP(4-) + L-glutamate + tetrahydropteroyl di-L-glutamate → ADP(3-) + H+ + phosphate + tetrahydropteroyltri-L-glutamate(4-)  (cytosol)
   Genes: A0A061AN37 or A0A1V2LAB1

6. Tetrahydrofolate:L-glutamate gamma-ligase (ADP-forming) (6.3.2.17)
   ATP(4-) + L-glutamate + (6S)-5,6,7,8-tetrahydrofolate → ADP(3-) + H+ + phosphate + tetrahydropteroyl di-L-glutamate  (cytosol)
   Genes: A0A061AN37 or A0A1V2LAB1

7. 7,8-dihydroneopterin-3'-triphosphate phosphohydrolase (alkaline optimum) (3.6.1.-), EC 3.1.3.1, 3.1.3.54, 3.1.7.6
   7,8-dihydroneopterin 3'-triphosphate(4-) + 3 H2O → 7,8-dihydroneopterin + 3 phosphate + 2 H+  (cytosol)
   Genes: A0A1V2L209 or A0A061BIM4 or A0A061AQW8 or A0A061AML8

8. 7,8-dihydroneopterin glycolaldehyde-lyase [6-(hydroxymethyl)-7,8-dihydropterin-forming] (4.1.2.25)
   7,8-dihydroneopterin → 2-amino-6-(hydroxymethyl)-7,8-dihydropteridin-4-one + glycolaldehyde  (cytosol)

9. thiocarboxylated molybdopterin synthase:cyclic pyranopterin phosphate sulfurtransferase, EC 2.8.1.12
   cyclic pyranopterin phosphate + 2 Thiocarboxy-[sulfur-carrier protein] ⇌ molybdopterin + 2 Sulfur-carrier protein  (cytosol)
   Genes: A0A061BIH4

10. GTP 3',8-cyclase [(8S)-3',8-cyclo-7,8-dihydroguanosine 5'-triphosphate-forming], EC 4.1.99.22
   GTP(4-) + S-adenosyl-L-methionine zwitterion + NADH(2-) → (8S)-3',8-cyclo-7,8-dihydroguanosine 5'-triphosphate + 5'-deoxyadenosine + L-methionine zwitterion + NAD(1-)  (cytosol)
   Genes: A0A1V2L3K4

11. GTP 3',8-cyclase [(8S)-3',8-cyclo-7,8-dihydroguanosine 5'-triphosphate-forming], EC 4.1.99.22
   GTP(4-) + S-adenosyl-L-methionine zwitterion + NADH(2-) → (8S)-3',8-cyclo-7,8-dihydroguanosine 5'-triphosphate + 5'-deoxyadenosine + L-methionine zwitterion + NAD(1-)  (mitochondrion)

12. GTP 3',8-cyclase [(8S)-3',8-cyclo-7,8-dihydroguanosine 5'-triphosphate-forming], EC 4.1.99.22
   GTP(4-) + S-adenosyl-L-methionine zwitterion + NADPH(4-) → (8S)-3',8-cyclo-7,8-dihydroguanosine 5'-triphosphate + 5'-deoxyadenosine + L-methionine zwitterion + NADP(3-)  (cytosol)
   Genes: A0A1V2L3K4

13. GTP 3',8-cyclase [(8S)-3',8-cyclo-7,8-dihydroguanosine 5'-triphosphate-forming], EC 4.1.99.22
   GTP(4-) + S-adenosyl-L-methionine zwitterion + NADPH(4-) → (8S)-3',8-cyclo-7,8-dihydroguanosine 5'-triphosphate + 5'-deoxyadenosine + L-methionine zwitterion + NADP(3-)  (mitochondrion)